TRAES3BF025700030CFD_g targets (part 2 of 2)
Triticum aestivum, PlantRegMap

Genes with the motif in their promoter, continued:
Traes_3AL_DD27E653C Traes_1AL_59865C6CB EPlTAEG00000001584 Traes_4DL_C5DE1CCFB Traes_4BS_180379032 Traes_2BL_DA9B9D20B1 Traes_7AS_D82535FA6 Traes_5DL_4FF500E86 Traes_4BL_4A1549677 Traes_2AL_053EF8B61 Traes_2DS_46D766017 Traes_2DS_721623E22 Traes_4AL_D78BAFE8D Traes_1AS_971BBFBD4 Traes_5AS_C3633DDD6 Traes_2DS_F8222E044 Traes_5DL_33BEF3CA3 EPlTAEG00000005951 EPlTAEG00000006584 Traes_2AL_DDA32D4A4 Traes_4BS_E52BF8FF4 Traes_4AS_36F749D7B Traes_6BL_EE34DA16A TRAES3BF057900020CFD_g TRAES3BF278800010CFD_g
Traes_7DS_F61639C57 Traes_2AL_959E943DF TRAES3BF025800060CFD_g Traes_4DL_1CFCEC91B1 Traes_3DL_609DF5484 Traes_5BS_2EA0CC1F2 Traes_4AL_567014050 Traes_5DS_080AB3EFD Traes_7BS_7A4F72BD9 EPlTAEG00000004842 Traes_7BL_BF9EDC3D2 Traes_2BL_B2B719C14 EPlTAEG00000002387 EPlTAEG00000000058 Traes_2DS_8E4D76DB4 Traes_5BL_CC9BCD6EC Traes_6DS_CDB16CE3F TRAES3BF056400010CFD_g Traes_7BS_820E05B46 Traes_7BL_BA181D2AD Traes_1AL_AFECF052B Traes_7BL_CD1A2E129 EPlTAEG00000005463 Traes_7BL_BE36675C8 Traes_2DL_CA10E09CD
Traes_7DS_40AEA3739 Traes_7AS_51402D0BC Traes_4AS_B1246A1B5 Traes_2DL_A2058389C Traes_7DS_A27852D81 Traes_1AL_2BED66D7F Traes_2AL_E7D1C8AA5 EPlTAEG00000000354 EPlTAEG00000008929 Traes_4DL_2AFA1A08F Traes_7DL_2FD22B3DE EPlTAEG00000007167 Traes_4BL_435962C5D Traes_1DL_B38CFA350 Traes_6BL_6A46043D0 TRAES3BF021900040CFD_g Traes_5DL_AC607C4E9 Traes_4BL_42FE687F8 Traes_6AL_FDF023AF6 Traes_4DS_7394D3FBE EPlTAEG00000000731 Traes_4AL_48AFC759F Traes_3AL_03EB2E1F0 TRAES3BF063400030CFD_g Traes_3AS_CF25C8829
Traes_5BL_AD563E172 EPlTAEG00000005864 Traes_5DL_EDD32BD0B Traes_5BL_667D47F86 Traes_5DS_AC5D29D23 Traes_4BL_A2081ED30 Traes_5BL_A70B27C23 EPlTAEG00000008652 EPlTAEG00000001517 Traes_3AL_DABB2BA2D Traes_7DL_E58F852A0 Traes_5BL_3A2322B2E Traes_6AL_60AFB444B TRAES3BF089300170CFD_g Traes_3DL_192F8F3AC Traes_4BS_382B98EB8 Traes_2DL_F2D868473 Traes_7AL_F255D54F8 Traes_7AL_96CE50D0D Traes_4AL_631CCA6F0 Traes_4AL_E78C22264 Traes_4DL_560FD0832 Traes_5DL_E64333D9C Traes_5DS_2E05ABC52 Traes_2BL_137976704
Traes_4DL_DA4DDEE91 EPlTAEG00000000551 EPlTAEG00000006199 Traes_3DL_535E87816 Traes_3DL_4E97DA160 Traes_2DS_621FDEA4E EPlTAEG00000007700 Traes_5AL_DBD085A1A EPlTAEG00000005137 Traes_1BL_124053782 Traes_5AL_060C9A6A2 TRAES3BF278100130CFD_g Traes_3AL_86D02D0CD EPlTAEG00000003234 Traes_4AL_C0B97DCCB Traes_4BS_ED78E6E7C Traes_5AL_999D96884 Traes_5AS_B05A39642 Traes_5AL_8828F25B9 Traes_6AL_CE4E76E1A Traes_6AL_471D0064F Traes_5BS_4B7CBAE3F Traes_2BL_EF53DC3FD Traes_3DL_CF5B9BCE6 EPlTAEG00000007098
Traes_1BS_416AA448E Traes_6BS_A158B7679 Traes_2DS_4948CAD7A Traes_2DL_F2B6DADAE1 Traes_6AS_A37DAF879 TRAES3BF191500020CFD_g Traes_5AS_566927528 Traes_7DS_762AD5768 Traes_4AS_3E357AD324 Traes_2DL_7E2FF7CF9 TRAES3BF056300010CFD_NCG Traes_6DL_AF6754420 Traes_4BS_1D859B3D3 Traes_4BL_097C26EB0 Traes_1AS_68C560D6D TRAES3BF151500040CFD_g Traes_2AL_4C5981557 Traes_6BL_B095FC217 Traes_5BL_0BB2827C7 Traes_5DS_B790B5FC9 Traes_5AL_4A88E0A3A Traes_6BS_141868E4C EPlTAEG00000003255 Traes_2BL_07AD14DF5 Traes_5DL_D44FBB27D
Traes_6AL_E5307197A Traes_4DS_F99411F43 Traes_7DL_2CC8CE29E Traes_1AL_38CE2200B Traes_5BS_718A5CC39 EPlTAEG00000007170 Traes_3DS_27A0D7832 Traes_2AL_5FA3B47E7 TRAES3BF096900010CFD_g TRAES3BF100100040CFD_g Traes_5DL_953F32E2E Traes_3DL_DD43C9226 Traes_4BL_7D37E7483 Traes_5DL_B78355FA0 Traes_5DL_0E8610152 EPlTAEG00000007094 Traes_6BS_1AE4AC2D9 TRAES3BF091900100CFD_g TRAES3BF066700100CFD_g Traes_4AS_9EEABCE1C Traes_4AL_E47637735 EPlTAEG00000002844 Traes_5BL_BB3147E84 Traes_1DL_E6CCBD3D4 Traes_2AL_3F84846F1
Traes_6DL_1D288651B Traes_7AS_67382A314 Traes_6AS_A80B0526C TRAES3BF142600050CFD_g Traes_5BL_4CD61BF76 Traes_2BL_FF4BA922E Traes_7BL_C3CE8540D Traes_2DS_C01ADBB61 Traes_6AL_ECCD33756 Traes_7DS_693EDF152 EPlTAEG00000006903 Traes_5DL_9950ED2F0 Traes_7DS_CBE3F1D36 Traes_4DS_67A3F4A8E Traes_2DL_83CEF493B Traes_7DL_A360BDA1E Traes_2AS_C25105D58 Traes_6AL_0471E355C Traes_7BS_B7FBCA94B Traes_1DS_BF39DE1B4 Traes_2BS_DC737B3E0 Traes_1DL_A7BB2E556 Traes_4AS_A6F980547 TRAES3BF086800130CFD_g Traes_3AL_5990F914F
EPlTAEG00000003642 Traes_6AS_A1CD1A773 Traes_2AS_BBDB88B17 Traes_4DL_47DB597C2 Traes_2BS_7AA0CDF52 Traes_3AL_E268D61E4 EPlTAEG00000010177 Traes_2BL_A57C7DEE0 TRAES3BF062200030CFD_g Traes_1DL_CDBF1A70B EPlTAEG00000010153 Traes_2BS_518A9BE31 EPlTAEG00000003174 Traes_5AS_D8DA980DA Traes_2AL_BCE7C0010 Traes_2AS_CE5E5F0A1 Traes_2AL_6AF1565ED Traes_2AS_32FC7017A Traes_6BL_A7A807541 Traes_2BS_48735B0CB EPlTAEG00000010149 Traes_1BS_4A4C11587 Traes_3DL_D6277566A Traes_5AL_0577438E2 Traes_5BL_1187EA2151
Traes_2BL_0577438E2 Traes_4AS_5F79508B8 Traes_5AL_078EA92F5 Traes_7BL_1716036C0 Traes_7BS_A9247818A Traes_5DL_4C2E23565 Traes_5AS_D4E66CB38 Traes_4BL_3C28FA35B Traes_6BS_36B97EF21 TRAES3BF066700120CFD_g Traes_2BL_68FA6A088 Traes_4AL_1DD720D50 EPlTAEG00000001233 EPlTAEG00000002441 TRAES3BF066700060CFD_g Traes_3AS_1E9F377DA Traes_2DL_1C4C67BC8 Traes_1BL_78443376F Traes_2AL_4F71A8FB4 Traes_5DL_471F55F30 Traes_4DL_1AAF724AA1 Traes_3B_17FDD3A49 Traes_4AL_4A080898E Traes_6BS_4E6E57FEB Traes_5DS_610F46B5A
Traes_1BS_145AA406F Traes_6AL_01EDC34DB Traes_5DL_F9AE817E0 Traes_7DL_7803A2E53 Traes_4DS_B1A4FC5AD Traes_4BS_097C26EB0 EPlTAEG00000003960 Traes_6BS_055B0C523 Traes_3AS_ECE41BFF7 EPlTAEG00000007893 Traes_2DL_4420EBD30 Traes_6AL_032B203F2 TRAES3BF114000030CFD_g Traes_1AS_478AC352F Traes_7AS_4CD4C9685 Traes_2BL_31D4D0A2C Traes_2DL_C88D1A741 Traes_5AL_A310D5FA2 Traes_7AS_516D78F25 EPlTAEG00000010068 Traes_1AL_78C449772 TRAES3BF155600070CFD_TG Traes_2DL_9AD532712 Traes_4AL_B8408FF5D Traes_5DL_A6B7B0525
TRAES3BF110600010CFD_g Traes_7BL_88AC5B8F8 Traes_3B_42CC04525 EPlTAEG00000006986 Traes_6AS_C83DC6225 TRAES3BF117100160CFD_g Traes_3AL_FCAB1100B Traes_4DS_0CFD9B88F Traes_5DL_4605CB0E1 Traes_1AL_4A566CB1C Traes_2AL_427057A18 Traes_2DS_FF6CC8441 Traes_4DL_8507B1800 Traes_2BL_D82F44AF2 Traes_6DS_631530355 Traes_3AL_9DF250DD8 Traes_5AL_9A9CE7530 Traes_5DL_73C03C686 Traes_2AL_606B35A92 Traes_3AL_FFE4C92D8 Traes_6DS_6D8C15EA5 EPlTAEG00000008381 Traes_4BS_50DC8F474 Traes_1BL_51047E608 Traes_6AS_078EA92F5
Traes_4AL_0021A0CA6 Traes_5BS_EECDBAD1A TRAES3BF020200010CFD_NCG EPlTAEG00000000790 Traes_1AS_D98E3A357 Traes_7AL_11C6103D7 EPlTAEG00000002672 EPlTAEG00000008210 Traes_2AS_36A0A056A TRAES3BF136000050CFD_g Traes_6DL_8C4A14CEB Traes_3DS_2703A9A80 Traes_5AL_C89AC9640 Traes_3AL_3ED3D515D Traes_4AL_AF1FAECEE Traes_1BL_4F70898B6 Traes_2BL_230A3A2D0 TRAES3BF006700040CFD_g Traes_4BS_078EA92F5 Traes_4AL_13B97C7E5 EPlTAEG00000000968 Traes_3DL_DD1062015 Traes_4DL_B2C8EE828 Traes_2AL_24740AC23 Traes_6DL_01CB4256D
Traes_5BL_EC508841D Traes_1BL_82507217C Traes_1DL_274235AB5 Traes_2BS_2619205C7 Traes_4BS_FC1DB7643 Traes_2AS_09817C059 Traes_4DS_78D5A1655 Traes_1AS_F1EF8F9EA Traes_4DS_2FF3D9312 Traes_2BL_BA5856707 EPlTAEG00000003241 Traes_2AL_DCC5088C4 Traes_6DL_E12A98AB8 Traes_1AL_A4B5C1474 Traes_2DL_8C365DB7D Traes_4DS_1A67E8B86 TRAES3BF115000010CFD_g Traes_7BS_681629D49 Traes_4DS_1B340B113 Traes_3DS_795C3A3C1 Traes_7BL_97526A990 TRAES3BF009500030CFD_g Traes_6AS_CD1841D05 TRAES3BF007000030CFD_g Traes_2BS_8F9707FE2
TRAES3BF154600020CFD_g Traes_2BS_B8E3ECAE9 Traes_7BL_B725CC15A Traes_6BL_3A8F4AC47 Traes_1DL_9EA7B40EF Traes_7BS_7E4E08910 Traes_7BL_4564E0BA7 Traes_5BL_F17060A6D EPlTAEG00000010137 EPlTAEG00000006902 Traes_4AL_508BBC1E9 Traes_3DS_EA46D06CA Traes_7DL_F70665C1E Traes_7AS_B67AF8F4D Traes_6DL_6DAB8F1D9 Traes_1AL_EC1C72505 Traes_5AL_F0BF04D3E Traes_7AS_D38895516 Traes_2AS_B45C771F0 TRAES3BF056700010CFD_g Traes_2AS_D23AA7200 Traes_1AL_C67A37ED9 Traes_5AL_C3F3E95BC Traes_6DL_DF8D9CBE4 Traes_7BL_68517E9411
Traes_3AS_1FAD0E831 Traes_2DL_6275BAE49 Traes_7DL_6A4E4A8F2 Traes_6AS_33F61B348 Traes_5BL_FF6260428 Traes_4DS_5334FB296 Traes_5BL_65B39D3FB EPlTAEG00000002811 Traes_4BL_1BF247D73 Traes_4AS_B62A2623C Traes_5DS_6865B96FE Traes_6AL_11FB779F0 Traes_3DL_9830E4264 Traes_4BL_00E60CBAD Traes_2BL_1F6C61302 TRAES3BF065400210CFD_g Traes_1AL_7C1F1853B Traes_3DS_8C1A3108F Traes_6BS_A1E9A2BC9 Traes_3DL_515DF2F4E Traes_4BS_E58A215D1 Traes_1BL_0577438E2 Traes_2BL_A943F9DD8 Traes_2DL_330E8603B TRAES3BF033900030CFD_g
Traes_7DL_045E278E7 Traes_4AL_9D49132C0 Traes_4DL_0B7E3D795 Traes_2BS_A7B1F0D7D EPlTAEG00000008481 Traes_2DS_EA099A51F TRAES3BF073300130CFD_g Traes_4DS_A5CD70F30 Traes_4BL_0E222AAF2 Traes_1DL_BBBA98D48 Traes_5BL_417551368 Traes_4BL_FBE8A057A Traes_4AS_D9CD15A96 Traes_2AL_6423FAD58 EPlTAEG00000005445 TRAES3BF040900010CFD_g EPlTAEG00000005466 Traes_4AS_B1D4048C4 Traes_7BL_66EF93012 Traes_5BS_AB86BB5DE Traes_5AL_D6D03315A Traes_2AS_2F998802A Traes_5BL_647FB967A Traes_3DS_735801C27 TRAES3BF096900050CFD_g
Traes_1BS_2C98E723E Traes_7AS_11B7FB5D4 EPlTAEG00000009469 TRAES3BF047000010CFD_g TRAES3BF061700020CFD_g Traes_1AL_93E3B67231 Traes_2AS_D9D9A9ADB EPlTAEG00000007902 EPlTAEG00000002960 Traes_5DL_6997BB646 Traes_2DS_889AD168A Traes_2DL_C0BAE586D Traes_4BL_078EA92F5 Traes_6DS_ADB19C6E6 Traes_7DS_86644E603 EPlTAEG00000005021 Traes_6DS_02D9D071B Traes_3DL_5713ACA90 Traes_5AL_CEB2028D4 Traes_2DL_852DCC60A EPlTAEG00000008445 TRAES3BF024700370CFD_g Traes_2AL_ED56E8D10 Traes_2AS_C407071E4 Traes_5DL_6EB179C88
EPlTAEG00000000030 Traes_6BL_031FB1EC4 Traes_5DL_584FFBACE Traes_3AL_7B912354E Traes_2DL_10C74B50E TRAES3BF077500050CFD_g EPlTAEG00000004122 Traes_1AL_9CF44F05F Traes_1AL_F81F2EF80 Traes_2BS_F19F39996 Traes_2AL_DAEED43DF Traes_2BL_397B83FB6 Traes_7BL_C13C898F4 TRAES3BF090800040CFD_g Traes_2DL_587BB20BF Traes_2BS_FDE403672 Traes_6BL_F4CDDCCDF EPlTAEG00000006827 EPlTAEG00000001457 Traes_7AL_507A9DBD7 Traes_6AL_6E02381E9 Traes_7AS_F46D04B08 Traes_3AL_B71F3F028 Traes_6AL_D0795243E Traes_3AL_D4303D3AD1
TRAES3BF075500010CFD_g Traes_1AL_2D99C6927 Traes_2AL_6A9A5F1CE Traes_2AL_F3134E931 EPlTAEG00000001355 Traes_6DS_01180F5CB Traes_4BL_33CC47B5D Traes_7DS_8908B158C Traes_2AL_C853D1E7F Traes_2AS_FEB84B3FC Traes_7DL_9594D9536 Traes_7AS_1839BE651 Traes_3DL_6065765A2 Traes_4DS_532A5E5CB Traes_1AS_A25EED9EA Traes_1DS_E3419AD8F Traes_4BL_51118829C Traes_6DL_8AE832015 Traes_7BL_7EA5442C6 Traes_5BL_6F2D345E2 Traes_3DS_31B434D9C Traes_1AS_60E39D0AE Traes_5BL_AFDE9FA98 EPlTAEG00000010164 Traes_5DS_52789690F
Traes_2DL_955B1070C TRAES3BF092100090CFD_g Traes_4AS_B4F7E4B22 Traes_6DL_31B434D9C Traes_2DL_9E8BCE783 Traes_6BS_9FCF7547E Traes_6BL_4DB1AC6CC Traes_5BS_B31B99C38 Traes_5DL_491E0EE41 Traes_6BL_AA0AC338E Traes_1DS_0356D3EA3 Traes_3AS_2A0765E10 TRAES3BF007300050CFD_TG Traes_7DL_77A519532 Traes_6BS_E1B9C4447 Traes_4AL_14E880659 Traes_5DS_70A94705D Traes_5DL_CDDC74AB9 EPlTAEG00000006321 Traes_2AL_2A603EC4E Traes_2DL_7A8F60286 EPlTAEG00000003792 Traes_6DL_7D596276D Traes_7DL_3EECFACC5 Traes_5DS_D93416D18
EPlTAEG00000006814 Traes_5DL_C54B425D7 Traes_2AS_078EA92F5 Traes_5BL_EB05716F5 Traes_4AL_B3EE1FFDC Traes_7AS_DC320176B Traes_6AL_1463614EC Traes_6DL_E07B1C921 Traes_5DL_CAF863FF3 Traes_5DL_A17C50575 Traes_7BL_03525D844 Traes_5AS_841ECFF18 Traes_6DL_1F3AC14BF Traes_1AL_B9FC58CE1 Traes_6BL_A983CF655 Traes_3AS_6205B0C3A Traes_2BL_89BD90411 Traes_2BL_C0CBE9F76 Traes_4DL_6A06FA4A1 Traes_5BL_88E594FCF EPlTAEG00000002853 Traes_4BL_3DEB2B17A EPlTAEG00000006591 EPlTAEG00000004434 Traes_4BS_FB56D1035
Traes_1BS_20DB6A3F2 EPlTAEG00000001983 EPlTAEG00000008345 Traes_2DS_9AE98AA57 Traes_6BL_F48DA7AB0 Traes_2DL_5721F3D6F Traes_1BL_7AC0F4D0B Traes_6BL_BE7B5324F Traes_6AS_FB1588C01 Traes_2BS_6D35E50A2 EPlTAEG00000002367 TRAES3BF278300030CFD_g Traes_4DS_0EAC519C1 Traes_1BL_2A4B7DC93 TRAES3BF099900110CFD_g Traes_7DS_64A0C669E Traes_2DS_C2CFC5948 Traes_4DL_5441F06CB Traes_7BS_1CF66EFF6 Traes_5DL_7D04C8E67 Traes_3AS_56F19E494 Traes_6BS_078EA92F5 Traes_5DL_764044DAB Traes_6BS_9BE4E2745 Traes_5DS_E9FD09B0F
Traes_7DS_1683F0E99 Traes_3AL_514CB3741 Traes_2DS_775F579C6 Traes_1AL_B649BCDF6 Traes_2AL_A85313383 Traes_5DS_B74DD88C8 Traes_5BS_F6AB2DAF8 Traes_5AS_62732B2A9 Traes_1AS_459048879 Traes_4AL_360D370FF Traes_5BL_F5AADDAC5 Traes_4BS_7A3875F22 Traes_2DL_6C42783CA Traes_6AL_FF1EE8995 Traes_3AL_14A36F545 Traes_5DS_2C9596E74 TRAES3BF111300020CFD_g Traes_3DL_CA8A0548F Traes_1AL_DDEE6AC00 Traes_4BS_29B89BEFF Traes_4DS_64893FC94 TRAES3BF091100090CFD_g Traes_1BL_80A047809 Traes_5AL_6FF34F1C3 Traes_3AS_2769E476D
TRAES3BF047500140CFD_g EPlTAEG00000005752 Traes_1DL_6774DC69B Traes_5AL_B7DE48963 TRAES3BF066700080CFD_g EPlTAEG00000004902 Traes_7DL_F652F42F0 Traes_7BL_68517E941 TRAES3BF082800020CFD_g Traes_2AS_A5F3B0DDB Traes_5DL_932F7B825 Traes_4AS_AF7143BFC1 EPlTAEG00000001789 Traes_5DL_029CEF556 Traes_7AS_8B6443B0B Traes_5DS_947703B41 Traes_4BL_ABFD362B6 EPlTAEG00000009692 Traes_4AS_AF7143BFC Traes_6AL_E2CC7BB46 Traes_2BL_9AB7B773F Traes_5AS_6F6C88D76 Traes_7DL_D5AD8EB4B Traes_7DL_6C9129F07 Traes_4AS_2BCB74FFD
Traes_4AL_CF0AB0643 Traes_7BL_9BC600B54 Traes_2BS_5D8A12252 Traes_3DS_E2B175D69 TRAES3BF191500010CFD_g TRAES3BF100100090CFD_g Traes_6AL_482BF12A6 Traes_7AL_96365701D EPlTAEG00000006519 TRAES3BF073600070CFD_g Traes_4BS_A3D28FB0E EPlTAEG00000009495 Traes_2BL_6793BABC7 Traes_2BL_1E1DA82CC Traes_4DL_7A52806A9 Traes_2AL_33C16E298 Traes_2BS_72D57C569 Traes_7BS_FC380AD7D TRAES3BF029700010CFD_g Traes_3AL_D4303D3AD Traes_2AL_13CBA4FEA Traes_1AL_5830C381D Traes_7BL_7732B5F3E Traes_4DS_486CF7DF0 Traes_4AL_83DC54FD8
Traes_2AS_36F44A53A TRAES3BF056300010CFD_g Traes_5BL_630A8A142 Traes_1DS_E21950AD6 Traes_4BS_126C538FF Traes_3AL_8D3B2C3C2 EPlTAEG00000001479
